UMP biosynthesis via de novo pathway in Flavobacterium weaverense

Class: Pyrimidine metabolism. Proteins placed by automatic annotation (unreviewed entries).

Sub-pathway: (S)-dihydroorotate from bicarbonate
Step 1 of 3: carbamoyl-phosphate synthase (glutamine-hydrolyzing) (EC 6.3.5.5); glutaminase (EC 3.5.1.2). Genes: carA (BC961_2145, A0A3L9ZWM6)
  hydrogencarbonate + L-glutamine + 2 ATP + H2O = carbamoyl phosphate + L-glutamate + 2 ADP + phosphate + 2 H(+) [RHEA:18633]
  L-glutamine + H2O = L-glutamate + NH4(+) [RHEA:15889]
Step 2 of 3: aspartate carbamoyltransferase (EC 2.1.3.2). Genes: pyrB (BC961_2985, A0A3L9ZQD8)
  carbamoyl phosphate + L-aspartate = N-carbamoyl-L-aspartate + phosphate + H(+) [RHEA:20013]

Sub-pathway: orotate from (S)-dihydroorotate (quinone route)
Step 1 of 1: dihydroorotate dehydrogenase (quinone) (EC 1.3.5.2). Genes: pyrD (BC961_2014, A0A3L9ZV42)
  (S)-dihydroorotate + a quinone = orotate + a quinol [RHEA:30187]

Sub-pathway: UMP from orotate
Step 1 of 2: orotate phosphoribosyltransferase (EC 2.4.2.10). Genes: pyrE (BC961_0669, A0A3M0A453)
  orotidine 5'-phosphate + diphosphate = orotate + 5-phospho-alpha-D-ribose 1-diphosphate [RHEA:10380]
Step 2 of 2: orotidine-5'-phosphate decarboxylase (EC 4.1.1.23). Genes: BC961_0494 (A0A3L9ZZ13)
  orotidine 5'-phosphate + H(+) = UMP + CO2 [RHEA:11596]
